A KEGG organism pathway
Organism: Ferruginibacter lapsinanis (Prokaryotes > Bacteria > Bacteroidota > Ferruginibacter)
The steps and any description are KEGG's general ones. This genome's genes are matched to them by orthology.
Only part of this genome's gene assignments is listed here.

## Reactions
Octadecanoyl-[acyl-carrier protein] => Oleoyl-[acyl-carrier protein]. Octadecanoyl-[acyl-carrier protein] + 2 Reduced ferredoxin + Oxygen + 2 H+ <=> Oleoyl-[acyl-carrier protein] + 2 Oxidized ferredoxin + 2 H2O (R03370, EC 1.14.19.2). Catalysed by acyl-[acyl-carrier protein] desaturase: LK994_14095.

This pathway is Biosynthesis of unsaturated fatty acids - Ferruginibacter lapsinanis.
KEGG pathway flp01040
Class: Metabolism > Lipid metabolism
